Organism: Actinomadura luteofluorescens. Proteins placed by automatic annotation (unreviewed entries).

Member. Genes: BJY14_007509 (A0A7Y9EPS5)
  C-terminal L-cysteinyl-[HypE protein] + carbamoyl phosphate + ATP + H2O = C-terminal S-carboxamide-L-cysteinyl-[HypE protein] + AMP + phosphate + diphosphate + H(+) [RHEA:55636]

Pathway: [NiFe] hydrogenase maturation (protein modification) in Actinomadura luteofluorescens.
